Homologous recombination - Alternaria dauci
KEGG pathway adac03440
Organism: Alternaria dauci (Eukaryotes > Fungi > Ascomycetes > Dothideomycetes)
The steps and any description are KEGG's general ones. This genome's genes are matched to them by orthology.
Class: Genetic Information Processing > Replication and repair

Homologous recombination (HR) is essential for the accurate repair of DNA double-strand breaks (DSBs), potentially lethal lesions. HR takes place in the late S-G2 phase of the cell cycle and involves the generation of a single-stranded region of DNA, followed by strand invasion, formation of a Holliday junction, DNA synthesis using the intact strand as a template, branch migration and resolution. It is investigated that RecA/Rad51 family proteins play a central role. The breast cancer susceptibility protein Brca2 and the RecQ helicase BLM (Bloom syndrome mutated) are tumor suppressors that maintain genome integrity, at least in part, through HR.

Interactions and regulation (reference wiring, genes placed by orthology)
  Key: -> activation, -| inhibition, => induced expression, =| repressed expression, --- binding, -+- dissociation, ..> indirect effect, -/- lost interaction, ... state change.
  ACET3X_006710 --- ACET3X_009930

Genes
  ACET3X_003305 (96083627): DNA replication licensing factor MCM5 [K02209; EC 5.6.2.3]
  ACET3X_008096 (96088418): DNA replication licensing factor MCM7 [K02210; EC 5.6.2.3]
  ACET3X_007746 (96088068): DNA replication licensing factor MCM4 [K02212; EC 5.6.2.3]
  ACET3X_004033 (96084355): serine/threonine-protein kinase CHEK1 [K02216; EC 2.7.11.1]
  ACET3X_002904 (96083226): DNA polymerase delta subunit 1 [K02327; EC 2.7.7.7]
  ACET3X_008211 (96088533): DNA polymerase delta subunit 2 [K02328]
  ACET3X_007391 (96087713): DNA replication licensing factor MCM2 [K02540; EC 5.6.2.3]
  ACET3X_005823 (96086145): DNA replication licensing factor MCM3 [K02541; EC 5.6.2.3]
  ACET3X_002814 (96083136): DNA replication licensing factor MCM6 [K02542; EC 5.6.2.3]
  ACET3X_006868 (96087190): cell cycle checkpoint protein [K02830; EC 3.1.11.2]
  ACET3X_004155 (96084477): DNA topoisomerase III [K03165; EC 5.6.2.1]
  ACET3X_003031 (96083353): DNA polymerase delta subunit 3 [K03504]
  ACET3X_002820 (96083142): DNA polymerase delta subunit 4 [K03505]
  ACET3X_005336 (96085658): ATP-dependent DNA helicase UvrD/PcrA/SRS2 [K03657; EC 5.6.2.4]
  ACET3X_009542 (96089864): DNA repair protein RAD51 [K04482]
  ACET3X_004605 (96084927): serine-protein kinase ATM [K04728; EC 2.7.11.1]
  ACET3X_001223 (96081545): serine/threonine-protein kinase ATR [K06640; EC 2.7.11.1]
  ACET3X_008273 (96088595): serine/threonine-protein kinase CHEK2 [K06641; EC 2.7.11.1]
  ACET3X_006465 (96086787): cell cycle checkpoint protein [K06662]
  ACET3X_007660 (96087982): replication factor A1 [K07466]
  ACET3X_002772 (96083094): DNA mismatch repair protein MLH1 [K08734]
  ACET3X_004879 (96085201): DNA mismatch repair protein MSH6 [K08737]
  ACET3X_009281 (96089603): ubiquitin-conjugating enzyme E2 N [K10580; EC 2.3.2.23]
  ACET3X_002753 (96083075): E3 ubiquitin-protein ligase RAD18 [K10627; EC 2.3.2.27]
  ACET3X_009816 (96090138): ubiquitin-conjugating enzyme E2 variant [K10704]
  ACET3X_009748 (96090070): replication factor A2 [K10739]
  ACET3X_002946 (96083268): replication factor A3 [K10740]
  ACET3X_009571 (96089893): DNA replication ATP-dependent helicase/nuclease Dna2 [K10742; EC 5.6.2.3, 3.1.-.-]
  ACET3X_001079 (96081401): exonuclease 1 [K10746; EC 3.1.-.-]
  ACET3X_009615 (96089937): DNA ligase 1 [K10747; EC 6.5.1.1, 6.5.1.6, 6.5.1.7]
  ACET3X_009930 (96090252): double-strand break repair protein MRE11 [K10865]
  ACET3X_006710 (96087032): DNA repair protein RAD50 [K10866; EC 3.6.-.-]
  ACET3X_007280 (96087602): DNA repair and recombination protein RAD54 and RAD54-like protein [K10875; EC 5.6.2.-]
  ACET3X_001239 (96081561): DNA repair and recombination protein RAD54B [K10877; EC 5.6.2.-]
  ACET3X_009829 (96090151): 26 proteasome complex subunit DSS1 [K10881]
  ACET3X_005740 (96086062): HUS1 checkpoint protein [K10903]
  ACET3X_005751 (96086073): DNA repair protein RAD57 [K10958]
  ACET3X_000820 (96081142): cell cycle checkpoint control protein RAD9A [K10994; EC 3.1.11.2]
  ACET3X_000515 (96080837): histone H2A [K11251]
  ACET3X_008631 (96088953): histone H2A [K11251]
  ACET3X_005225 (96085547): sister chromatid cohesion protein PDS5 [K11267]
  ACET3X_000883 (96081205): histone H1/5 [K11275]
  ACET3X_003282 (96083604): structure-specific endonuclease subunit SLX1 [K15078; EC 3.6.1.-]
  ACET3X_001699 (96082021): holliday junction resolvase GEN1/YEN1 [K15338; EC 3.1.-.-]
  ACET3X_000457 (96080779): RecQ-mediated genome instability protein 1 [K15364]
  ACET3X_001649 (96081971): E3 SUMO-protein ligase NSE2 [K22756; EC 2.3.2.-]
  ACET3X_000544 (96080866): fidgetin-like protein 1 [K22766; EC 5.6.2.-]
  ACET3X_008935 (96089257): structural maintenance of chromosomes protein 5 [K22803]
  ACET3X_000537 (96080859): structural maintenance of chromosomes protein 6 [K22804]
  ACET3X_000926 (96081248): non-structural maintenance of chromosomes element 1 [K22817; EC 2.3.2.27]
  ACET3X_005080 (96085402): non-structural maintenance of chromosomes element 4 [K22825]
